Pathway: Pantothenate and CoA biosynthesis - Corallococcus exiguus
KEGG pathway cexi00770
Organism: Corallococcus exiguus (Prokaryotes > Bacteria > Myxococcota > Corallococcus)
Projected from a reference pathway through KEGG orthologs, so not all of it need apply to this organism.
Class: Metabolism > Metabolism of cofactors and vitamins

## Pantothenate biosynthesis, valine/L-aspartate => pantothenate (module M00119, complete in this genome)
(1) L-Valine <=> 3-Methyl-2-oxobutanoic acid. L-Valine + 2-Oxoglutarate <=> 3-Methyl-2-oxobutanoic acid + L-Glutamate (R01214, EC 2.6.1.42). Catalysed by branched-chain amino acid aminotransferase: ACN6A2_33085.
(2) 3-Methyl-2-oxobutanoic acid => 2-Dehydropantoate. 5,10-Methylenetetrahydrofolate + 3-Methyl-2-oxobutanoic acid + H2O <=> Tetrahydrofolate + 2-Dehydropantoate (R01226, EC 2.1.2.11). Catalysed by 3-methyl-2-oxobutanoate hydroxymethyltransferase: panB (ACN6A2_28030).
(3) 2-Dehydropantoate <=> (R)-Pantoate. (R)-Pantoate + NADP+ <=> 2-Dehydropantoate + NADPH + H+ (R02472, EC 1.1.1.169). Catalysed by 2-dehydropantoate 2-reductase: ACN6A2_25215, ACN6A2_33940.
(4) New starting compound: L-Aspartate => beta-Alanine. L-Aspartate <=> beta-Alanine + CO2 (R00489, EC 4.1.1.11). Catalysed by aspartate 1-decarboxylase: panD (ACN6A2_21060).
(5) (R)-Pantoate + beta-Alanine => Pantothenate. ATP + (R)-Pantoate + beta-Alanine <=> AMP + Diphosphate + Pantothenate (R02473, EC 6.3.2.1). Catalysed by pantoate--beta-alanine ligase: panC (ACN6A2_28035).

## Coenzyme A biosynthesis, pantothenate => CoA (module M00120, complete in this genome)
(1) Pantothenate => D-4'-Phosphopantothenate. ATP + Pantothenate <=> ADP + D-4'-Phosphopantothenate (R03018, EC 2.7.1.33). Catalysed by type I pantothenate kinase: coaA (ACN6A2_02845); type III pantothenate kinase: ACN6A2_36815.
(2) D-4'-Phosphopantothenate => (R)-4'-Phosphopantothenoyl-L-cysteine. CTP + D-4'-Phosphopantothenate + L-Cysteine <=> CMP + Diphosphate + (R)-4'-Phosphopantothenoyl-L-cysteine (R04231, EC 6.3.2.5). Catalysed by phosphopantothenoylcysteine decarboxylase / phosphopantothenate---cysteine ligase: coaBC (ACN6A2_35055).
(3) (R)-4'-Phosphopantothenoyl-L-cysteine => Pantetheine 4'-phosphate. (R)-4'-Phosphopantothenoyl-L-cysteine <=> Pantetheine 4'-phosphate + CO2 (R03269, EC 4.1.1.36). Catalysed by phosphopantothenoylcysteine decarboxylase / phosphopantothenate---cysteine ligase: coaBC.
(4) Pantetheine 4'-phosphate <=> Dephospho-CoA. ATP + Pantetheine 4'-phosphate <=> Diphosphate + Dephospho-CoA (R03035, EC 2.7.7.3). Catalysed by pantetheine-phosphate adenylyltransferase: coaD (ACN6A2_00545), coaD (ACN6A2_05985).
(5) Dephospho-CoA => CoA. ATP + Dephospho-CoA <=> ADP + CoA (R00130, EC 2.7.1.24). Catalysed by dephospho-CoA kinase: coaE (ACN6A2_33255).

## Further reactions
- 3-Aminopropanal => beta-Alanine. 3-Aminopropanal + NAD+ + H2O <=> beta-Alanine + NADH + H+ (R00904, EC 1.2.1.3). Catalysed by aldehyde dehydrogenase (NAD+): ACN6A2_06210, ACN6A2_14555, ACN6A2_14560, ACN6A2_27610.
- Pantetheine 4'-phosphate <=> Dephospho-CoA. Dephospho-CoA + H2O <=> Pantetheine 4'-phosphate + AMP (R03036, EC 3.6.1.9). Catalysed by nucleoside triphosphate diphosphatase: mazG (ACN6A2_03425).
- CoA + Apo-[acyl-carrier protein] => Acyl-carrier protein + Adenosine 3',5'-bisphosphate. CoA + Apo-[acyl-carrier protein] <=> Adenosine 3',5'-bisphosphate + Acyl-carrier protein (R01625, EC 2.7.8.7, 2.7.8.-). Catalysed by holo-[acyl-carrier protein] synthase: ACN6A2_32960, ACN6A2_35270; enterobactin synthetase component D / holo-[acyl-carrier protein] synthase: ACN6A2_26665; 4'-phosphopantetheinyl transferase: ACN6A2_40685.
- Acyl-carrier protein => Pantetheine 4'-phosphate + Apo-[acyl-carrier protein]. Acyl-carrier protein + H2O <=> Pantetheine 4'-phosphate + Apo-[acyl-carrier protein] (R01623, EC 3.1.4.14). Catalysed by [acyl-carrier-protein] phosphodiesterase: ACN6A2_24990.
- Pyruvate => (S)-2-Acetolactate. (S)-2-Acetolactate + CO2 <=> 2 Pyruvate (R00226, EC 2.2.1.6). Catalysed by acetolactate synthase I/II/III large subunit: ACN6A2_05630, ACN6A2_36635.
- Pantetheine => Pantetheine 4'-phosphate. ATP + Pantetheine <=> ADP + Pantetheine 4'-phosphate (R02971, EC 2.7.1.33). Catalysed by type I pantothenate kinase: coaA; type III pantothenate kinase: ACN6A2_36815.
- N-((R)-Pantothenoyl)-L-cysteine => (R)-4'-Phosphopantothenoyl-L-cysteine. ATP + N-((R)-Pantothenoyl)-L-cysteine <=> ADP + (R)-4'-Phosphopantothenoyl-L-cysteine (R04391, EC 2.7.1.33). Catalysed by type I pantothenate kinase: coaA; type III pantothenate kinase: ACN6A2_36815.

## Other genes on the map
- /: holo-[acyl-carrier protein] synthase [EC:6.3.2.14 2.7.8.7]

## Modules complete in this genome
- Pantothenate biosynthesis, valine/L-aspartate => pantothenate (M00119)
- Coenzyme A biosynthesis, pantothenate => CoA (M00120)
